Nicotinate and nicotinamide metabolism - Polystyrenella longa
KEGG pathway plon00760
Organism: Polystyrenella longa (Prokaryotes > Bacteria > Planctomycetota > Polystyrenella)
Derived from the reference map by orthology, which does not show that the pathway is active here.
Only part of this genome's gene assignments is listed here.
Class: Metabolism > Metabolism of cofactors and vitamins

## NAD biosynthesis, aspartate => quinolinate => NAD (module M00115, complete in this genome)
(1) L-Aspartate => Iminoaspartate. L-Aspartate + Oxygen <=> Iminoaspartate + Hydrogen peroxide (R00481, EC 1.4.3.16). Catalysed by L-aspartate oxidase: nadB (Pla110_37250).
(2) Iminoaspartate => Quinolinate. Quinolinate + 2 H2O + Orthophosphate <=> Iminoaspartate + Glycerone phosphate (R04292, EC 2.5.1.72). Catalysed by quinolinate synthase: nadA (Pla110_27470).
(3) Quinolinate => Nicotinate D-ribonucleotide. Nicotinate D-ribonucleotide + Diphosphate + CO2 <=> Quinolinate + 5-Phospho-alpha-D-ribose 1-diphosphate (R03348, EC 2.4.2.19). Catalysed by nicotinate-nucleotide pyrophosphorylase (carboxylating): nadC (Pla110_21270).
(4) Nicotinate D-ribonucleotide <=> Deamino-NAD+. ATP + Nicotinate D-ribonucleotide <=> Diphosphate + Deamino-NAD+ (R03005, EC 2.7.7.18). Catalysed by nicotinate-nucleotide adenylyltransferase: nadD_2 (Pla110_12060).
(5) Deamino-NAD+ => NAD+. ATP + Deamino-NAD+ + L-Glutamine + H2O <=> AMP + Diphosphate + NAD+ + L-Glutamate (R00257, EC 6.3.5.1). Catalysed by NAD+ synthase (glutamine-hydrolysing): nadE (Pla110_36090).

## Further reactions
* Succinate semialdehyde => Succinate. Succinate semialdehyde + NAD+ + H2O <=> Succinate + NADH + H+ (R00713, EC 1.2.1.16). Catalysed by succinate-semialdehyde dehydrogenase / glutarate-semialdehyde dehydrogenase: sad (Pla110_28540).
* Succinate semialdehyde => Succinate. Succinate semialdehyde + NADP+ + H2O <=> Succinate + NADPH + H+ (R00714, EC 1.2.1.16, 1.2.1.79). Catalysed by succinate-semialdehyde dehydrogenase / glutarate-semialdehyde dehydrogenase: sad.
* (2R,3S)-2,3-Dimethylmalate <=> Propanoate + Pyruvate (R01355, EC 4.1.3.32). Catalysed by 2,3-dimethylmalate lyase: dml (Pla110_27420).
* Nicotinate D-ribonucleotide => Nicotinate D-ribonucleoside. Nicotinate D-ribonucleotide + H2O <=> Nicotinate D-ribonucleoside + Orthophosphate (R03346, EC 3.1.3.5). Catalysed by 5'-nucleotidase: yutF (Pla110_07890); 5'/3'-nucleotidase: surE_1 (Pla110_30410), surE_2 (Pla110_33490).
* Nicotinate D-ribonucleoside <=> Nicotinate. Nicotinate D-ribonucleoside + Orthophosphate <=> Nicotinate + alpha-D-Ribose 1-phosphate + H+ (R02295, EC 2.4.2.1). Catalysed by purine-nucleoside phosphorylase: punA (Pla110_13880).
* Deamino-NAD+ => Nicotinate D-ribonucleotide. Deamino-NAD+ + H2O <=> AMP + Nicotinate D-ribonucleotide (R03004, EC 3.6.1.9). Catalysed by nucleoside triphosphate diphosphatase: mazG (Pla110_02100).
* NAD+ => Nicotinamide D-ribonucleotide. NAD+ + H2O <=> AMP + Nicotinamide D-ribonucleotide (R00103, EC 3.6.1.9). Catalysed by nucleoside triphosphate diphosphatase: mazG.
* Nicotinamide D-ribonucleotide <=> NAD+. ATP + Nicotinamide D-ribonucleotide <=> Diphosphate + NAD+ (R00137, EC 2.7.7.18). Catalysed by nicotinate-nucleotide adenylyltransferase: nadD_2.
* NAD+ => NADP+. ATP + NAD+ <=> ADP + NADP+ (R00104, EC 2.7.1.23). Catalysed by NAD+ kinase: ppnK (Pla110_31270).
* NAD+ <=> NADP+. NADPH + NAD+ <=> NADP+ + NADH (R00112, EC 1.6.1.1). Catalysed by NAD(P) transhydrogenase: sthA_1 (Pla110_05370), sthA_2 (Pla110_20610).
* NAD+ <=> NADP+. NADPH + NAD+ + H+ <=> NADP+ + NADH + H+ (R13176, EC 7.1.1.1). Catalysed by proton-translocating NAD(P)+ transhydrogenase subunit alpha: pntAA (Pla110_00140), pntA (Pla110_00150); proton-translocating NAD(P)+ transhydrogenase subunit beta: pntB (Pla110_00160).
* Nicotinamide D-ribonucleotide => Nicotinate D-ribonucleotide. Nicotinamide D-ribonucleotide + H2O <=> Nicotinate D-ribonucleotide + Ammonia (R02322, EC 3.5.1.42). Catalysed by nicotinamide-nucleotide amidase: pncC (Pla110_02950).
* Nicotinamide D-ribonucleotide => Nicotinamide-beta-riboside. Nicotinamide D-ribonucleotide + H2O <=> Nicotinamide-beta-riboside + Orthophosphate (R02323, EC 3.1.3.5). Catalysed by 5'-nucleotidase: yutF; 5'/3'-nucleotidase: surE_1, surE_2.
* Nicotinamide-beta-riboside <=> Nicotinamide. Nicotinamide-beta-riboside + Orthophosphate <=> Nicotinamide + alpha-D-Ribose 1-phosphate (R02294, EC 2.4.2.1). Catalysed by purine-nucleoside phosphorylase: punA.

## Modules complete in this genome
* NAD biosynthesis, aspartate => quinolinate => NAD (M00115)
